Oxidative phosphorylation in Martelella mediterranea

Class: Energy metabolism. Proteins placed by automatic annotation (unreviewed entries).

Member: cytochrome-c oxidase (EC 7.1.1.9). Genes: EDC90_101960 (A0A4R3NPZ4)
  4 Fe(II)-[cytochrome c] + O2 + 8 H(+)(in) = 4 Fe(III)-[cytochrome c] + 2 H2O + 4 H(+)(out) [RHEA:11436]
